Cell wall organisation > cutin and suberin > biosynthesis regulation
Lupinus albus, MapMan bin assignment (PLAZA 5.0)

Identifier: 21.9.3
Parent bin: Cell wall organisation > cutin and suberin
Child terms with annotated genes: Cell wall organisation > cutin and suberin > biosynthesis regulation > transcription factor (SHN) (7); Cell wall organisation > cutin and suberin > biosynthesis regulation > regulatory protein (CFL) (2)

Cell wall organisation > cutin and suberin > biosynthesis regulation > transcription factor (SHN) (7):
Lalb_Chr04g0262421, Lalb_Chr11g0063771, Lalb_Chr12g0197961, Lalb_Chr13g0301831, Lalb_Chr22g0350871, Lalb_Chr23g0268551, Lalb_Chr25g0279431

Cell wall organisation > cutin and suberin > biosynthesis regulation > regulatory protein (CFL) (2):
- Lalb_Chr04g0257091
- Lalb_Chr14g0375131
